One subsystem of AGORA2 Gardnerella vaginalis JCP7672, a genome-scale metabolic model of Gardnerella vaginalis JCP7672, version 2.01: 4 reactions and 2 genes.
Reactions are grouped by the subsystem they have in other AGORA2 strains.

1. Myo-inositol-1-phosphate isomerase, EC 5.5.1.4
   1D-myo-inositol 1-phosphate(2-) <=> D-Glucose 6-phosphate  (cytoplasm)
   Genes: HMPREF1575_RS00905

2. Myo-Inositol 1-Phosphatase, EC 3.1.3.25
   Water + 1D-myo-inositol 1-phosphate(2-) => myo-inositol + hydrogenphosphate  (cytoplasm)
   Genes: HMPREF1575_RS04010

3. Myo-Inositol 3-Phosphatase, EC 3.1.3.25
   Water + 1D-myo-inositol 3-phosphate(2-) => myo-inositol + hydrogenphosphate  (cytoplasm)
   Genes: HMPREF1575_RS04010

4. Myo-Inositol 4-Phosphatase, EC 3.1.3.25
   Water + 1D-myo-inositol 4-phosphate(2-) => myo-inositol + hydrogenphosphate  (cytoplasm)
   Genes: HMPREF1575_RS04010

Subsystem: Inositol phosphate metabolism